Oxidative phosphorylation in Methyloceanibacter caenitepidi

Class: Energy metabolism. Proteins placed by automatic annotation (unreviewed entries).

Member: cytochrome-c oxidase (EC 7.1.1.9). Genes: GL4_0987 (A0A0A8K1Q6), GL4_1303 (A0A0A8K1S8), GL4_1144 (A0A0A8K253)
  4 Fe(II)-[cytochrome c] + O2 + 8 H(+)(in) = 4 Fe(III)-[cytochrome c] + 2 H2O + 4 H(+)(out) [RHEA:11436]
Other members. Genes: GL4_1306 (A0A0A8K446)
